# cAMP signaling pathway - Sorex araneus (European shrew)
KEGG pathway sara04024
Organism: Sorex araneus (European shrew) (Eukaryotes > Animals > Mammals > Eulipotyphla)
Derived from the reference map by orthology, which does not show that the pathway is active here.
Class: Environmental Information Processing > Signal transduction

cAMP is one of the most common and universal second messengers, and its formation is promoted by adenylyl cyclase (AC) activation after ligation of G protein-coupled receptors (GPCRs) by ligands including hormones, neurotransmitters, and other signaling molecules. cAMP regulates pivotal physiologic processes including metabolism, secretion, calcium homeostasis, muscle contraction, cell fate, and gene transcription. cAMP acts directly on three main targets: protein kinase A (PKA), the exchange protein activated by cAMP (Epac), and cyclic nucleotide-gated ion channels (CNGCs). PKA modulates, via phosphorylation, a number of cellular substrates, including transcription factors, ion channels, transporters, exchangers, intracellular Ca2+ -handling proteins, and the contractile machinery. Epac proteins function as guanine nucleotide exchange factors (GEFs) for both Rap1 and Rap2. Various effector proteins, including adaptor proteins implicated in modulation of the actin cytoskeleton, regulators of G proteins of the Rho family, and phospholipases, relay signaling downstream from Rap.

Interactions and regulation (reference wiring, genes placed by orthology):
- Prostaglandin I2 activates ADRB1 group (ADRB1, ADRB2, DRD1, DRD5, ADORA2A, HTR4, HTR6, PTGER2, ADCYAP1R1, CRHR1, CRHR2, LHCGR, TSHR, MC2R, GLP1R, GPR119, FSHR, GIPR, NPR1).
- ADRB1 group activates 101539470 [GNAS].
- 101539470 [GNAS] activates ADCY1 group (ADCY1, ADCY2, ADCY3, ADCY4, ADCY5, ADCY6, ADCY7, ADCY8, ADCY9).
- ADCY1 group activates 3',5'-Cyclic AMP.
- 3',5'-Cyclic AMP activates HCN2/HCN4, CNGA1 group (CNGA1, CNGA2, CNGA3, CNGA4, CNGB1, CNGB3), RAPGEF3/RAPGEF4, PRKACB group (PRKACB, PRKACA, 101546696 [PKA], 101554719 [PKA]) and POPDC1/POPDC2/POPDC3.
- RAPGEF3/RAPGEF4 activates RRAS/RRAS2, MAPK10/MAPK8/MAPK9 and RAP1A/RAP1B.
- RRAS/RRAS2 activates PLD1/PLD2 and PLCE1.
- PLCE1 activates Diacylglycerol and D-myo-Inositol 1,4,5-trisphosphate.
- PLD1/PLD2 activates Phosphatidate.
- RAP1A/RAP1B activates PLCE1, TIAM1, VAV1/VAV2, ARAP3, AFDN, PIK3CB group (PIK3CB, PIK3CD, PIK3CA, PIK3R2, PIK3R1, PIK3R3), BRAF and RAF1.
- VAV1/VAV2 activates RAC1/RAC2/RAC3.
- RAC1/RAC2/RAC3 activates PAK1.
- TIAM1 activates RAC1/RAC2/RAC3.
- ARAP3 inhibits RHOA/101557527 [RHOA].
- BRAF activates MAP2K1/MAP2K2 by phosphorylation.
- MAP2K1/MAP2K2 activates MAPK1/MAPK3/101541587 [ERK] by phosphorylation.
- MAPK1/MAPK3/101541587 [ERK] activates CREB1 group (CREB1, CREB3L3, CREB3L1, CREB3, CREB3L4, CREB3L2, CREB5) by phosphorylation.
- CREB1 group induces expression of BDNF and FOS.
- RAF1 activates MAP2K1/MAP2K2 by phosphorylation.
- PIK3CB group indirectly activates AKT1/AKT3/AKT2.
- PRKACB group activates SOX9 and ORAI1.
- PRKACB group inhibits BAD, RHOA/101557527 [RHOA], NFATC1, GLI3 and RAF1 by phosphorylation.
- PRKACB group activates PPP1R1B, the complex of EP300/CREBBP + CREB1 group, the complex of NFKB1/RELA + NFKBIA, PPARA, PLN, RYR2, GRIN1 group (GRIN1, GRIN2A, GRIN2B, GRIN2C, GRIN2D, GRIN3A, GRIN3B), GRIA1 group (GRIA1, GRIA2, GRIA3, GRIA4), CFTR, FXYD1, SLC9A1, ATP2B1 group (ATP2B1, ATP2B3, ATP2B4, ATP2B2), CACNA1C group (CACNA1C, CACNA1D, CACNA1F, CACNA1S), PDE3A group (PDE3A, PDE3B, PDE4A, PDE4C, PDE4D, PDE4B, PDE10A), LIPE and TNNI3 by phosphorylation.
- PPP1R1B inhibits PPP1CB group (PPP1CB, PPP1CA, 101536910 [PPP1C], 101538700 [PPP1C]).
- PPP1CB group inhibits CREB1 group.
- GLI3 induces expression of GLI1, PTCH1 and HHIP.
- NFATC1 induces expression of F2R.
- PPARA induces expression of ACOX1/ACOX3.
- SOX9 induces expression of AMH.
- RHOA/101557527 [RHOA] activates ROCK1/ROCK2.
- ROCK1/ROCK2 inhibits PPP1R12A by phosphorylation.
- PPP1R12A inhibits MYL9 by dephosphorylation.
- FXYD1 binds ATP1A2 group (ATP1A2, ATP1A3, ATP1A1, ATP1B4, ATP1B3, ATP1B1, ATP1B2, FXYD2, 101539786 [ATP1A]).
- POPDC1/POPDC2/POPDC3 binds KCNK2.
- Oleoylethanolamide activates ADRB1 group.
- L-Adrenaline activates ADRB1 group and ADRB2 group (ADRB2, HTR1E, HTR1D, HTR1F, HTR1B, HTR1A, CHRM1, CHRM2, DRD2, GABBR1, GABBR2, ADORA1, EDNRA, NPY1R, SSTR1, SSTR2, SSTR5, HCAR1, HCAR2, FFAR2, SUCNR1, PTGER3, OXTR, GHSR).
- ADRB2 group activates GNAI2 group (GNAI2, GNAI3, GNAI1, 101545200 [GNAI]).
- GNAI2 group inhibits ADCY1 group.
- VIP activates ADRB1 group.
- GCG activates ADRB1 group.
- GPHA2/GPHB5 activates ADRB1 group.
- L-Noradrenaline activates ADRB1 group and ADRB2 group.
- CGA/TSHB activates ADRB1 group.
- GIP activates ADRB1 group.
- NPPA activates ADRB1 group.
- CRH activates ADRB1 group.
- CGA/FSHB activates ADRB1 group.
- POMC activates ADRB1 group.
- CGA/101538675 [LHB] activates ADRB1 group.
- Serotonin activates ADRB1 group and ADRB2 group.
- HCO3- activates ADCY10.
- ADCY10 activates 3',5'-Cyclic AMP.
- Calcium cation activates ADCY10.
- Dopamine activates ADRB1 group and ADRB2 group.
- 3-Hydroxyoctanoate activates ADRB2 group.
- 4-Aminobutanoate activates ADRB2 group.
- EDN1/EDN2/EDN3 activates ADRB2 group.
- (S)-Lactate activates ADRB2 group.
- SST activates ADRB2 group.
- Adenosine activates ADRB1 group and ADRB2 group.
- Acetylcholine activates ADRB2 group.
- (R)-3-Hydroxybutanoate activates ADRB2 group.
- Succinate activates ADRB2 group.
- Prostaglandin E2 activates ADRB1 group and ADRB2 group.
- NPY activates ADRB2 group.
- GHRL activates ADRB2 group.
- OXT activates ADRB2 group.
- Calcium cation activates CALM2 group (CALM2, CALML5, CALML4, CALML3, CALM1, CALM3, 101543973 [CALM]).
- CALM2 group activates ADCY1 group.
- CAMK2G group (CAMK2G, CAMK2A, CAMK2B, CAMK2D, CAMK4) inhibits ADCY1 group.
- CAMK2G group inhibits PDE3A group by phosphorylation.
- NFKB1/RELA induces expression of AMH.

Genes:
- ACOX1 (101542693): peroxisomal acyl-coenzyme A oxidase 1 [K00232; EC 1.3.3.6]
- ACOX3 (101556292): peroxisomal acyl-coenzyme A oxidase 3 [K00232; EC 1.3.3.6]
- PIK3CB (101542917): phosphatidylinositol 4,5-bisphosphate 3-kinase catalytic subunit beta isoform isoform X1 [K00922; EC 2.7.1.153]
- PIK3CD (101548304): phosphatidylinositol 4,5-bisphosphate 3-kinase catalytic subunit delta isoform [K00922; EC 2.7.1.153]
- PIK3CA (101556597): phosphatidylinositol 4,5-bisphosphate 3-kinase catalytic subunit alpha isoform [K00922; EC 2.7.1.153]
- PLD1 (101538228): phospholipase D1 isoform X1 [K01115; EC 3.1.4.4]
- PLD2 (101550489): phospholipase D2 isoform X1 [K01115; EC 3.1.4.4]
- FXYD2 (101545390): sodium/potassium-transporting ATPase subunit gamma [K01538]
- 101539786: sodium/potassium-transporting ATPase subunit alpha-2-like isoform X1 [K01539; EC 7.2.2.13]
- ATP1A2 (101540228): sodium/potassium-transporting ATPase subunit alpha-2 isoform X1 [K01539; EC 7.2.2.13]
- ATP1A3 (101549509): sodium/potassium-transporting ATPase subunit alpha-3 isoform X1 [K01539; EC 7.2.2.13]
- ATP1A1 (101555668): sodium/potassium-transporting ATPase subunit alpha-1 isoform X2 [K01539; EC 7.2.2.13]
- ATP1B4 (101546537): protein ATP1B4 isoform X1 [K01540]
- ATP1B3 (101548900): sodium/potassium-transporting ATPase subunit beta-3 [K01540]
- ATP1B1 (101553621): sodium/potassium-transporting ATPase subunit beta-1 [K01540]
- ATP1B2 (101558491): sodium/potassium-transporting ATPase subunit beta-2 [K01540]
- BAD (101549930): bcl2-associated agonist of cell death [K02158]
- CALM2 (101541555): calmodulin [K02183]
- 101543973: calmodulin-like [K02183]
- CALML5 (101545302): calmodulin-like protein 5 [K02183]
- CALML4 (101546941): calmodulin-like protein 4 [K02183]
- CALML3 (101552535): calmodulin-like protein 3 [K02183]
- CALM1 (101554401): calmodulin isoform X1 [K02183]
- CALM3 (101559307): calmodulin [K02183]
- NFKB1 (101549580): nuclear factor NF-kappa-B p105 subunit [K02580]
- PIK3R2 (101540938): phosphatidylinositol 3-kinase regulatory subunit beta [K02649]
- PIK3R1 (101541868): phosphatidylinositol 3-kinase regulatory subunit alpha isoform X1 [K02649]
- PIK3R3 (101547106): phosphatidylinositol 3-kinase regulatory subunit gamma isoform X1 [K02649]
- F2R (101544230): proteinase-activated receptor 1 [K03914]
- CHRM1 (101541752): muscarinic acetylcholine receptor M1 [K04129]
- CHRM2 (101554737): muscarinic acetylcholine receptor M2 [K04130]
- ADRB1 (101558256): beta-1 adrenergic receptor [K04141]
- ADRB2 (101542799): beta-2 adrenergic receptor [K04142]
- DRD1 (101552377): D(1A) dopamine receptor [K04144]
- DRD2 (101540459): dopamine receptor D2 [K04145]
- HTR1E (101540721): 5-hydroxytryptamine receptor 1 [K04153]
- HTR1D (101542655): 5-hydroxytryptamine receptor 1 [K04153]
- HTR1F (101546008): 5-hydroxytryptamine receptor 1 [K04153]
- HTR1B (101554574): 5-hydroxytryptamine receptor 1 [K04153]
- HTR1A (101559228): 5-hydroxytryptamine receptor 1 [K04153]
- HTR4 (101542542): 5-hydroxytryptamine receptor 4 [K04160]
- HTR6 (101558483): 5-hydroxytryptamine receptor 6 [K04162]
- EDNRA (101546450): endothelin-1 receptor isoform X1 [K04197]
- MC2R (101541299): melanocortin 2 receptor [K04200]
- NPY1R (101558051): neuropeptide Y receptor type 1 [K04204]
- SSTR1 (101537215): somatostatin receptor type 1 [K04217]
- SSTR2 (101540248): somatostatin receptor type 2 [K04218]
- SSTR5 (101547659): somatostatin receptor type 5 [K04221]
- OXTR (101541806): oxytocin receptor [K04229]
- FSHR (101540331): follicle stimulating hormone receptor [K04247]
- LHCGR (101542352): LOW QUALITY PROTEIN: lutropin-choriogonadotropic hormone receptor [K04248]
- TSHR (101549819): thyrotropin receptor [K04249]
- PTGER2 (101553999): prostaglandin E2 receptor EP2 subtype [K04259]
- PTGER3 (101547928): prostaglandin E2 receptor EP3 subtype isoform X1 [K04260]
- ADORA1 (101537830): adenosine receptor A1 [K04265]
- ADORA2A (101541696): adenosine receptor A2a [K04266]
- GHSR (101537161): growth hormone secretagogue receptor type 1 [K04284]
- FFAR2 (101545362): free fatty acid receptor 2 [K04328]
- PRKACB (101539926): cAMP-dependent protein kinase catalytic subunit beta isoform X1 [K04345; EC 2.7.11.11]
- 101546696: protein kinase A [K04345; EC 2.7.11.11]
- 101554719: protein kinase A [K04345; EC 2.7.11.11]
- PRKACA (101555578): cAMP-dependent protein kinase catalytic subunit alpha isoform X1 [K04345; EC 2.7.11.11]
- RAPGEF4 (101558391): rap guanine nucleotide exchange factor 4 isoform X1 [K04351]
- RAP1A (101543770): ras-related protein Rap-1A [K04353]
- BDNF (101553155): LOW QUALITY PROTEIN: brain-derived neurotrophic factor [K04355]
- BRAF (101550676): serine/threonine-protein kinase B-raf [K04365; EC 2.7.11.1]
- RAF1 (101545329): RAF proto-oncogene serine/threonine-protein kinase isoform X1 [K04366; EC 2.7.11.1]
- MAP2K1 (101550720): dual specificity mitogen-activated protein kinase kinase 1 [K04368; EC 2.7.12.2]
- MAP2K2 (101555057): dual specificity mitogen-activated protein kinase kinase 2 [K04369; EC 2.7.12.2]
- 101541587: mitogen-activated protein kinase 1-like [K04371; EC 2.7.11.24]
- MAPK1 (101545848): mitogen-activated protein kinase 1 isoform X1 [K04371; EC 2.7.11.24]
- MAPK3 (101559341): mitogen-activated protein kinase 3 isoform X1 [K04371; EC 2.7.11.24]
- FOS (101545059): proto-oncogene c-Fos isoform X1 [K04379]
- RAC1 (101557373): ras-related C3 botulinum toxin substrate 1 [K04392]
- PAK1 (101546136): serine/threonine-protein kinase PAK 1 [K04409; EC 2.7.11.1]
- MAPK10 (101538553): mitogen-activated protein kinase 10 isoform X1 [K04440; EC 2.7.11.24]
- MAPK8 (101556063): mitogen-activated protein kinase 8 isoform X1 [K04440; EC 2.7.11.24]
- MAPK9 (101556557): mitogen-activated protein kinase 9 isoform X1 [K04440; EC 2.7.11.24]
- NFATC1 (101554287): nuclear factor of activated T-cells, cytoplasmic 1 [K04446]
- AKT1 (101543096): RAC-alpha serine/threonine-protein kinase isoform X1 [K04456; EC 2.7.11.1]
- AKT3 (101543371): RAC-gamma serine/threonine-protein kinase isoform X1 [K04456; EC 2.7.11.1]
- AKT2 (101559009): RAC-beta serine/threonine-protein kinase isoform X2 [K04456; EC 2.7.11.1]
- EP300 (101542504): histone acetyltransferase p300 [K04498; EC 2.3.1.48]
- CREBBP (101558222): CREB-binding protein [K04498; EC 2.3.1.48]
- RHOA (101544191): transforming protein RhoA [K04513]
- 101557527: LOW QUALITY PROTEIN: transforming protein RhoA-like [K04513]
- ROCK1 (101540987): rho-associated protein kinase 1 [K04514; EC 2.7.11.39]
- CAMK2G (101542258): calcium/calmodulin-dependent protein kinase type II subunit gamma [K04515; EC 2.7.11.17]
- CAMK2A (101545625): calcium/calmodulin-dependent protein kinase type II subunit alpha isoform X1 [K04515; EC 2.7.11.17]
- CAMK2B (101549665): calcium/calmodulin-dependent protein kinase type II subunit beta isoform X1 [K04515; EC 2.7.11.17]
- CAMK2D (101549827): calcium/calmodulin-dependent protein kinase type II subunit delta isoform X1 [K04515; EC 2.7.11.17]
- CRHR1 (101537586): corticotropin-releasing factor receptor 1 isoform X2 [K04578]
- CRHR2 (101551464): corticotropin releasing hormone receptor 2 [K04579]
- GIPR (101539329): gastric inhibitory polypeptide receptor [K04580]
- GLP1R (101550632): glucagon-like peptide 1 receptor [K04581]
- ADCYAP1R1 (101537714): pituitary adenylate cyclase-activating polypeptide type I receptor [K04587]
- GABBR1 (101547812): gamma-aminobutyric acid type B receptor [K04615]
- GABBR2 (101557747): gamma-aminobutyric acid type B receptor [K04615]
- GNAI2 (101538556): guanine nucleotide-binding protein G(i) subunit alpha-2 [K04630]
- GNAI3 (101544375): guanine nucleotide-binding protein G(k) subunit alpha [K04630]
- 101545200: guanine nucleotide-binding protein G(i) subunit alpha-like [K04630]
- GNAI1 (101545636): guanine nucleotide-binding protein G(i) subunit alpha-1 [K04630]
- 101539470: guanine nucleotide-binding protein G(s) subunit alpha isoform X1 [K04632]
- AMH (105943238): muellerian-inhibiting factor [K04665]
- NFKBIA (101556810): NF-kappa-B inhibitor alpha [K04734]
- RELA (101543163): transcription factor p65 [K04735]
- CACNA1C (101557862): voltage-dependent L-type calcium channel subunit alpha-1C isoform X3 [K04850]
- CACNA1D (101546311): voltage-dependent L-type calcium channel subunit alpha-1D isoform X1 [K04851]
- CACNA1F (101548753): voltage-dependent L-type calcium channel subunit alpha-1F isoform X1 [K04853]
- CACNA1S (101543389): voltage-dependent L-type calcium channel subunit alpha-1S [K04857]
- KCNK2 (101548330): potassium channel subfamily K member 2 [K04913]
- CNGA1 (101543024): cyclic nucleotide gated channel alpha 1 [K04948]
- CNGA2 (101544865): cyclic nucleotide gated channel alpha 2 [K04949]
- CNGA3 (101541608): cyclic nucleotide gated channel alpha 3 [K04950]
- CNGA4 (101546251): cyclic nucleotide gated channel alpha 4 [K04951]
- CNGB1 (101557207): cyclic nucleotide gated channel beta 1 [K04952]
- CNGB3 (101557493): cyclic nucleotide gated channel beta 3 [K04953]
- HCN2 (101551323): hyperpolarization activated cyclic nucleotide-gated potassium channel 2 [K04955]
- HCN4 (101547164): hyperpolarization activated cyclic nucleotide-gated potassium channel 4 [K04957]
- RYR2 (101554880): ryanodine receptor 2 [K04962]
- CFTR (101556770): cystic fibrosis transmembrane conductance regulator [K05031; EC 5.6.1.6]
- GRIA1 (101553613): glutamate receptor 1 [K05197]
- GRIA2 (101537905): glutamate receptor 2 isoform X1 [K05198]
- GRIA3 (101548384): glutamate receptor 3 isoform X1 [K05199]
- GRIA4 (101543100): glutamate receptor 4 isoform X1 [K05200]
- GRIN1 (101558347): glutamate receptor ionotropic, NMDA 1 [K05208]
- GRIN2A (101552794): glutamate receptor ionotropic, NMDA 2A isoform X1 [K05209]
- GRIN2B (101542767): glutamate receptor ionotropic, NMDA 2B [K05210]
- GRIN2C (101541195): glutamate receptor ionotropic, NMDA 2C [K05211]
- GRIN2D (101557019): glutamate receptor ionotropic, NMDA 2D [K05212]
- GRIN3A (101542000): glutamate receptor ionotropic, NMDA 3A [K05213]
- GRIN3B (101555035): LOW QUALITY PROTEIN: glutamate receptor ionotropic, NMDA 3B [K05214]
- EDN3 (101547540): endothelin-3 [K05227]
- POMC (101546548): pro-opiomelanocortin [K05228]
- NPY (101537093): neuropeptide Y [K05232]
- SST (101539656): somatostatin [K05237]
- OXT (101553791): oxytocin-neurophysin 1 [K05243]
- FSHB (101554735): follitropin subunit beta [K05250]
- TSHB (101548067): thyrotropin subunit beta [K05251]
- GHRL (101537318): appetite-regulating hormone [K05254]
- CRH (101541927): corticoliberin [K05256]
- GIP (101540119): gastric inhibitory polypeptide [K05258]
- GCG (101537193): glucagon [K05259]
- VIP (101556121): vasoactive intestinal peptide [K05264]
- ABCC4 (101550486): ATP-binding cassette, subfamily C (CFTR/MRP), member 4 [K05673]
- AFDN (101550464): afadin [K05702]
- VAV1 (101549936): LOW QUALITY PROTEIN: proto-oncogene vav [K05730]
- VAV2 (101550254): guanine nucleotide exchange factor VAV2 [K05730]
- TIAM1 (101541293): T-lymphoma invasion and metastasis-inducing protein 1 [K05731]
- SLC9A1 (101537005): sodium/hydrogen exchanger 1 [K05742]
- DRD5 (101539281): D(1B) dopamine receptor [K05840]
- ATP2B1 (101542461): plasma membrane calcium-transporting ATPase 1 isoform X1 [K05850; EC 7.2.2.10]
- ATP2B3 (101543643): plasma membrane calcium-transporting ATPase 3 isoform X1 [K05850; EC 7.2.2.10]
- ATP2B4 (101548400): plasma membrane calcium-transporting ATPase 4 [K05850; EC 7.2.2.10]
- ATP2B2 (101551947): plasma membrane calcium-transporting ATPase 2 [K05850; EC 7.2.2.10]
- PLN (101546825): cardiac phospholamban [K05852]
- ATP2A3 (101554459): sarcoplasmic/endoplasmic reticulum calcium ATPase 3 [K05853; EC 7.2.2.10]
- ATP2A1 (101556286): sarcoplasmic/endoplasmic reticulum calcium ATPase 1 isoform X1 [K05853; EC 7.2.2.10]
- ATP2A2 (101557445): sarcoplasmic/endoplasmic reticulum calcium ATPase 2 isoform X2 [K05853; EC 7.2.2.10]
- PLCE1 (101542669): 1-phosphatidylinositol 4,5-bisphosphate phosphodiesterase epsilon-1 isoform X1 [K05860; EC 3.1.4.11]
- CAMK4 (101540320): calcium/calmodulin-dependent protein kinase type IV [K05869; EC 2.7.11.17]
- CREB1 (101552417): cyclic AMP-responsive element-binding protein 1 isoform X1 [K05870]
- PTCH1 (101552783): protein patched homolog 1 [K06225]
- GLI3 (101559222): transcriptional activator GLI3 [K06230]
- HHIP (101549011): hedgehog-interacting protein [K06231]
- 101536910: serine/threonine-protein phosphatase PP1-like [K06269; EC 3.1.3.16]
- 101538700: serine/threonine-protein phosphatase PP1 isozyme 7-like [K06269; EC 3.1.3.16]
- PPP1CB (101548002): serine/threonine-protein phosphatase PP1-beta catalytic subunit [K06269; EC 3.1.3.16]
- PPP1CA (101551866): serine/threonine-protein phosphatase PP1-alpha catalytic subunit [K06269; EC 3.1.3.16]
- PPP1R12A (101556321): protein phosphatase 1 regulatory subunit 12A isoform X1 [K06270]
- LIPE (101540265): hormone-sensitive lipase [K07188; EC 3.1.1.79]
- PPARA (101551757): peroxisome proliferator-activated receptor alpha [K07294]
- RRAS (101546930): ras-related protein R-Ras [K07829]
- RRAS2 (101554147): ras-related protein R-Ras2 [K07830]
- RAP1B (101545287): ras-related protein Rap-1b isoform X1 [K07836]
- RAC2 (101555118): ras-related C3 botulinum toxin substrate 2 [K07860]
- RAC3 (101553997): ras-related C3 botulinum toxin substrate 3 [K07861]
- RAPGEF3 (101540127): rap guanine nucleotide exchange factor 3 [K08014]
- ADCY1 (101557843): adenylate cyclase type 1 [K08041; EC 4.6.1.1]
- ADCY2 (101539413): LOW QUALITY PROTEIN: adenylate cyclase type 2 [K08042; EC 4.6.1.1]
- ADCY3 (101547055): adenylate cyclase type 3 [K08043; EC 4.6.1.1]
- ADCY4 (101539776): adenylate cyclase type 4 [K08044; EC 4.6.1.1]
- ADCY5 (101551819): adenylate cyclase type 5 [K08045; EC 4.6.1.1]
- ADCY6 (101549131): adenylate cyclase type 6 [K08046; EC 4.6.1.1]
- ADCY7 (101543858): adenylate cyclase type 7 [K08047; EC 4.6.1.1]
- ADCY8 (101550559): adenylate cyclase type 8 isoform X1 [K08048; EC 4.6.1.1]
- ADCY9 (101551730): adenylate cyclase type 9 [K08049; EC 4.6.1.1]
- HCAR1 (101543042): hydroxycarboxylic acid receptor 1 [K08401]
- HCAR2 (101543311): hydroxycarboxylic acid receptor 2/3 [K08402]
- GPR119 (101555100): glucose-dependent insulinotropic receptor [K08424]
- 101538675: lutropin subunit beta [K08521]
- CGA (101542391): glycoprotein hormones alpha chain [K08522]
- CREB5 (101554016): cyclic AMP-responsive element-binding protein 5 [K09047]
- CREB3L3 (101538215): cyclic AMP-responsive element-binding protein 3-like protein 3 [K09048]
- CREB3L1 (101542980): cyclic AMP-responsive element-binding protein 3-like protein 1 [K09048]
- CREB3 (101543170): LOW QUALITY PROTEIN: cyclic AMP-responsive element-binding protein 3 [K09048]
- CREB3L4 (101553377): cyclic AMP-responsive element-binding protein 3-like protein 4 [K09048]
- CREB3L2 (101554214): cyclic AMP-responsive element-binding protein 3-like protein 2 [K09048]
- SUCNR1 (101556949): succinate receptor 1 [K10042]
- ADCY10 (101537843): adenylate cyclase type 10 [K11265; EC 4.6.1.1]
- TNNI3 (101539366): troponin I, cardiac muscle [K12044]
- NPR1 (101547810): atrial natriuretic peptide receptor 1 [K12323; EC 4.6.1.2]
- NPPA (101556790): natriuretic peptides A [K12334]
- ARAP3 (101549734): arf-GAP with Rho-GAP domain, ANK repeat and PH domain-containing protein 3 [K12490]
- MYL9 (101539003): myosin regulatory light polypeptide 9 isoform X1 [K12755]
- PDE4A (101550879): cAMP-specific phosphodiesterase 4 [K13293; EC 3.1.4.53]
- PDE4C (101551329): cAMP-specific phosphodiesterase 4 [K13293; EC 3.1.4.53]
- PDE4D (101554926): cAMP-specific phosphodiesterase 4 [K13293; EC 3.1.4.53]
- PDE4B (101555377): cAMP-specific phosphodiesterase 4 [K13293; EC 3.1.4.53]
- PDE3B (101554408): cGMP-inhibited 3',5'-cyclic phosphodiesterase B isoform X1 [K13296; EC 3.1.4.17]
- FXYD1 (105942956): phospholemman [K13360]
- PPP1R1B (101547775): protein phosphatase 1 regulatory subunit 1B [K15494]
- ORAI1 (101556628): calcium release-activated calcium channel protein 1 [K16056]
- EDN1 (101538407): endothelin-1 [K16366]
- EDN2 (101547606): endothelin-2 [K16367]
- GLI1 (101555602): zinc finger protein GLI1 isoform X1 [K16797]
- ROCK2 (101539253): rho-associated protein kinase 2 [K17388; EC 2.7.11.39]
- SOX9 (101543426): transcription factor SOX-9 [K18435]
- PDE10A (101555692): cAMP and cAMP-inhibited cGMP 3',5'-cyclic phosphodiesterase 10 [K18438; EC 3.1.4.17, 3.1.4.35]
- PDE3A (101539074): cGMP-inhibited 3',5'-cyclic phosphodiesterase A [K19021; EC 3.1.4.17]
- POPDC1 (101552615): blood vessel epicardial substance [K21108]
- GPHA2 (105943341): glycoprotein hormone alpha-2 [K25483]
- GPHB5 (101537124): glycoprotein hormone beta-5 [K25484]
- POPDC2 (101539146): popeye domain-containing protein 2 [K26206]
- POPDC3 (101552705): popeye domain-containing protein 3 [K26207]
